CDP-diacylglycerol biosynthesis in Nocardioides pocheonensis

Class: Phospholipid metabolism. Proteins placed by automatic annotation (unreviewed entries).

Sub-pathway: CDP-diacylglycerol from sn-glycerol 3-phosphate
Step 3 of 3: phosphatidate cytidylyltransferase (EC 2.7.7.41). Genes: EFL26_06665 (A0A3N0GUP1)
  a 1,2-diacyl-sn-glycero-3-phosphate + CTP + H(+) = a CDP-1,2-diacyl-sn-glycerol + diphosphate [RHEA:16229]
